Organism: Arabis alpina
Source: PlantRegMap
Method: promoter motif matches that lie in conserved elements or pass the FunTFBS conservation filter

Targets with a functional binding site (FunTFBS) (41):
AALP_AA3G218300, AALP_AA1G207700, AALP_AA6G022000, AALP_AA7G062700, AALP_AA6G248200, AALP_AAs66939U000100, AALP_AA8G214100, AALP_AA8G095400, AALP_AAs49083U000200, AALP_AA3G186100, AALP_AA4G164600, AALP_AA7G047400, AALP_AA3G025500, AALP_AA8G247000, AALP_AA3G048800, AALP_AA5G267800, AALP_AA2G047600, AALP_AA2G208000, AALP_AA6G042500, AALP_AA1G264500, AALP_AAs58988U000100, AALP_AA8G037100, AALP_AA1G064500, AALP_AA8G118600, AALP_AA6G194800,
AALP_AA5G109400, AALP_AAs52520U000200, AALP_AA1G228100, AALP_AA3G209600, AALP_AA3G064800, AALP_AA1G259600, AALP_AA6G066300, AALP_AAs46367U000200, AALP_AA8G376700, AALP_AA7G103700, AALP_AA6G042100, AALP_AA5G050400, AALP_AA5G293200, AALP_AA2G126500, AALP_AA8G118500, AALP_AA6G063000

Targets with a motif in a conserved element (242):
AALP_AA1G090800, AALP_AA1G190600, AALP_AA8G424700, AALP_AA4G153300, AALP_AA8G491300, AALP_AA1G326600, AALP_AA8G478600, AALP_AA7G146400, AALP_AA7G277500, AALP_AA8G348300, AALP_AA3G148300, AALP_AA1G113100, AALP_AAs59600U000200, AALP_AA4G268200, AALP_AA1G336900, AALP_AA8G211000, AALP_AA8G099600, AALP_AA1G250200, AALP_AA7G131200, AALP_AA8G309500, AALP_AA7G148000, AALP_AA8G381100, AALP_AA1G307700, AALP_AA6G295700, AALP_AA8G492600,
AALP_AA7G042800, AALP_AA5G242900, AALP_AA6G275700, AALP_AA8G201400, AALP_AA8G513700, AALP_AA8G224500, AALP_AAs44396U000200, AALP_AA5G115200, AALP_AA3G088100, AALP_AA2G076700, AALP_AA6G041700, AALP_AA3G174900, AALP_AA3G090600, AALP_AA3G245200, AALP_AA4G160400, AALP_AA1G343700, AALP_AA5G060700, AALP_AA8G235300, AALP_AA5G208600, AALP_AA7G048900, AALP_AA4G140000, AALP_AA2G045800, AALP_AA5G191300, AALP_AA7G093900, AALP_AA1G286900,
AALP_AA1G310200, AALP_AA6G066000, AALP_AA3G276500, AALP_AA7G040000, AALP_AA2G197400, AALP_AA2G172700, AALP_AA2G245100, AALP_AAs49431U000300, AALP_AA3G124500, AALP_AAs43532U000100, AALP_AA6G129600, AALP_AA1G183400, AALP_AA8G246400, AALP_AA5G230000, AALP_AA2G238200, AALP_AA4G113200, AALP_AA5G216900, AALP_AA8G401800, AALP_AA4G171800, AALP_AA2G111200, AALP_AA1G081800, AALP_AA8G071900, AALP_AA5G091300, AALP_AA3G066800, AALP_AA4G131000,
AALP_AA5G221900, AALP_AAs64068U000200, AALP_AA8G362300, AALP_AA4G237800, AALP_AA5G141300, AALP_AA3G095700, AALP_AAs53909U000100, AALP_AA8G492200, AALP_AA4G109600, AALP_AA8G407100, AALP_AA3G172400, AALP_AA1G125900, AALP_AA8G012500, AALP_AA3G147200, AALP_AA2G114400, AALP_AA6G223900, AALP_AA1G160200, AALP_AA8G090800, AALP_AA5G121600, AALP_AA3G067300, AALP_AA3G038600, AALP_AA5G175700, AALP_AA8G197400, AALP_AA6G336400, AALP_AA3G067000,
AALP_AA4G018500, AALP_AA3G202300, AALP_AA7G171500, AALP_AA2G229600, AALP_AA4G166800, AALP_AA3G152000, AALP_AA1G150300, AALP_AA1G001300, AALP_AA5G035900, AALP_AA2G238000, AALP_AA4G040500, AALP_AA5G217000, AALP_AA8G069900, AALP_AA4G067600, AALP_AA5G161900, AALP_AA3G337100, AALP_AA7G040100, AALP_AA4G196700, AALP_AA2G004500, AALP_AA4G227900, AALP_AA8G177300, AALP_AA3G155200, AALP_AA6G223700, AALP_AA1G347400, AALP_AA1G127600,
AALP_AA5G203800, AALP_AA6G202400, AALP_AA7G096300, AALP_AA3G297600, AALP_AA6G167700, AALP_AA8G348700, AALP_AA8G086000, AALP_AA8G486500, AALP_AA4G139200, AALP_AAs60715U001100, AALP_AA1G220700, AALP_AA1G327500, AALP_AA7G250500, AALP_AA8G202300, AALP_AA3G349300, AALP_AA5G166600, AALP_AA3G095800, AALP_AA8G215600, AALP_AAs46347U000100, AALP_AA5G173800, AALP_AA6G088200, AALP_AA8G054600, AALP_AA5G167500, AALP_AA7G252300, AALP_AA7G051600,
AALP_AA8G063100, AALP_AA5G259200, AALP_AA6G142000, AALP_AA2G235300, AALP_AA5G244800, AALP_AA4G228100, AALP_AA4G096200, AALP_AA1G214500, AALP_AA7G130000, AALP_AA3G109700, AALP_AA4G153200, AALP_AA6G342000, AALP_AA8G477300, AALP_AA7G074200, AALP_AA8G360600, AALP_AA8G190000, AALP_AA3G089300, AALP_AA8G168600, AALP_AA1G349600, AALP_AA7G197600, AALP_AA8G437500, AALP_AA3G035900, AALP_AA1G321900, AALP_AA5G020100, AALP_AA1G296700,
AALP_AA3G088200, AALP_AA2G120400, AALP_AA7G221400, AALP_AA1G004200, AALP_AA4G256200, AALP_AA5G050200, AALP_AA4G257900, AALP_AA2G190600, AALP_AA8G109400, AALP_AA1G175600, AALP_AA5G189900, AALP_AA3G141900, AALP_AA8G060900, AALP_AA8G498600, AALP_AA2G006400, AALP_AA1G339600, AALP_AA8G446300, AALP_AA8G071400, AALP_AA7G183600, AALP_AA8G371600, AALP_AA8G121400, AALP_AA2G212100, AALP_AA1G217900, AALP_AAs42226U000400, AALP_AA4G033000,
AALP_AA1G015100, AALP_AA8G202400, AALP_AA4G069900, AALP_AA3G162200, AALP_AA3G212600, AALP_AA8G481500, AALP_AA8G254000, AALP_AA4G249700, AALP_AA6G208400, AALP_AA3G219900, AALP_AA4G154100, AALP_AA5G032600, AALP_AA1G330800, AALP_AA1G080700, AALP_AA8G482800, AALP_AA6G012500, AALP_AA8G492100, AALP_AA2G223300, AALP_AA3G042300, AALP_AA5G210000, AALP_AA2G053500, AALP_AA1G320800, AALP_AA8G429500, AALP_AA8G365300, AALP_AA5G029700,
AALP_AA1G286700, AALP_AA7G212400, AALP_AA4G179600, AALP_AA4G190400, AALP_AA8G216300, AALP_AA3G304200, AALP_AA8G470400, AALP_AA1G014500, AALP_AA1G341200, AALP_AA5G043100, AALP_AA2G236400, AALP_AA4G254700, AALP_AA3G051600, AALP_AA1G069200, AALP_AA7G231600, AALP_AA4G179900, AALP_AA3G300000

Regulon: AALP_AA8G037800 targets
